Pathway: beta-Alanine metabolism - Nematostella vectensis (starlet sea anemone)
KEGG pathway nve00410
Organism: Nematostella vectensis (starlet sea anemone) (Eukaryotes > Animals > other Eumetazoa > Cnidarians)
Derived from the reference map by orthology, which does not show that the pathway is active here.
Class: Metabolism > Metabolism of other amino acids

Pyrimidine degradation, uracil => beta-alanine, thymine => 3-aminoisobutanoate (module M00046, complete in this genome):
Step 1: Uracil <=> 5,6-Dihydrouracil. 5,6-Dihydrouracil + NADP+ <=> Uracil + NADPH + H+ (R00978, EC 1.3.1.2). Catalysed by dihydropyrimidine dehydrogenase (NADP+): 5507598.
Step 2: 5,6-Dihydrouracil <=> 3-Ureidopropionate. 5,6-Dihydrouracil + H2O <=> 3-Ureidopropionate (R02269, EC 3.5.2.2). Catalysed by dihydropyrimidinase: 5518733.
Step 3: 3-Ureidopropionate <=> beta-Alanine. 3-Ureidopropionate + H2O <=> beta-Alanine + CO2 + Ammonia (R00905, EC 3.5.1.6). Catalysed by beta-ureidopropionase: 5508846.
Step 4: New starting compound: Thymine => (R)-5,6-Dihydrothymine. (R)-5,6-Dihydrothymine + NADP+ <=> Thymine + NADPH + H+ (R01415, EC 1.3.1.2). Catalysed by dihydropyrimidine dehydrogenase (NADP+): 5507598.
Step 5: (R)-5,6-Dihydrothymine => (R)-3-Ureidoisobutyrate. (R)-5,6-Dihydrothymine + H2O <=> (R)-3-Ureidoisobutyrate (R03055, EC 3.5.2.2). Catalysed by dihydropyrimidinase: 5518733.
Step 6: (R)-3-Ureidoisobutyrate => (R)-3-Amino-2-methylpropanoate. (R)-3-Ureidoisobutyrate + H2O <=> (R)-3-Amino-2-methylpropanoate + CO2 + Ammonia (R04666, EC 3.5.1.6). Catalysed by beta-ureidopropionase: 5508846.

Malonate semialdehyde pathway, propanoyl-CoA => acetyl-CoA (module M00013, partly present):
Step 1: Propanoyl-CoA <=> Propenoyl-CoA. Electron-transferring flavoprotein + Propanoyl-CoA <=> Reduced electron-transferring flavoprotein + Propenoyl-CoA (R04432, EC 1.3.8.1). Catalysed by butyryl-CoA dehydrogenase: 5519659. Alternatively: Propanoyl-CoA + Oxygen <=> Propenoyl-CoA + Hydrogen peroxide (R12356, EC 1.3.3.6). Catalysed by acyl-CoA oxidase: 5503998, 5507723, 5508141, 5519858, 5525244.
Step 2: Propenoyl-CoA <=> 3-Hydroxypropionyl-CoA. 3-Hydroxypropionyl-CoA <=> Propenoyl-CoA + H2O (R03045, EC 4.2.1.17). Catalysed by enoyl-CoA hydratase: 5511716; enoyl-CoA hydratase / long-chain 3-hydroxyacyl-CoA dehydrogenase: 5499345, 5509237.
Step 3: 3-Hydroxypropionyl-CoA <=> 3-Hydroxypropanoate. 3-Hydroxypropanoate + CoA <=> 3-Hydroxypropionyl-CoA + H2O (R03158, EC 3.1.2.4). Catalysed by 3-hydroxyisobutyryl-CoA hydrolase: 5521317.
Step 4: 3-Hydroxypropanoate <=> 3-Oxopropanoate. Reaction R01608. No gene is listed for this step.
Step 5: 3-Oxopropanoate => Acetyl-CoA. 3-Oxopropanoate + CoA + NAD+ <=> Acetyl-CoA + CO2 + NADH + H+ (R00705, EC 1.2.1.18, 1.2.1.27). Catalysed by malonate-semialdehyde dehydrogenase (acetylating) / methylmalonate-semialdehyde dehydrogenase: 5521852. Alternatively: 3-Oxopropanoate + CoA + NADP+ <=> Acetyl-CoA + CO2 + NADPH + H+ (R00706, EC 1.2.1.18). Catalysed by malonate-semialdehyde dehydrogenase (acetylating) / methylmalonate-semialdehyde dehydrogenase: 5521852.

Further reactions:
  beta-Alanine <=> 3-Oxopropanoate. beta-Alanine + 2-Oxoglutarate <=> 3-Oxopropanoate + L-Glutamate (R00908, EC 2.6.1.19). Catalysed by 4-aminobutyrate aminotransferase / (S)-3-amino-2-methylpropionate transaminase: 5505622.
  Carnosine => beta-Alanine + L-Histidine. Carnosine + H2O <=> beta-Alanine + L-Histidine (R01166, EC 3.4.13.18). Catalysed by cytosolic nonspecific dipeptidase: 5515142.
  Malonyl-CoA => Acetyl-CoA. Malonyl-CoA <=> Acetyl-CoA + CO2 (R00233, EC 4.1.1.9). Catalysed by malonyl-CoA decarboxylase: 5508657.
  Spermine => Spermidine + 3-Aminopropanal. Spermine + Oxygen + H2O <=> Spermidine + 3-Aminopropanal + Hydrogen peroxide (R09076, EC 1.5.3.16). Catalysed by spermine oxidase: 5517306; polyamine oxidase: 5507796, 5513911, 5517304.
  3-Aminopropanal => beta-Alanine. 3-Aminopropanal + NAD+ + H2O <=> beta-Alanine + NADH + H+ (R00904, EC 1.2.1.3). Catalysed by aldehyde dehydrogenase (NAD+): 5509040, 5509874, 5519935; aldehyde dehydrogenase family 9 member A1: 5497838, 5505711; aldehyde dehydrogenase family 7 member A1: 5502556.
  Spermidine => 1,3-Diaminopropane + 4-Aminobutyraldehyde. Spermidine + Oxygen + H2O <=> 1,3-Diaminopropane + 4-Aminobutyraldehyde + Hydrogen peroxide (R01914, EC 1.5.3.14). Catalysed by polyamine oxidase: 5507796, 5513911, 5517304.
  4-Aminobutyraldehyde => 4-Aminobutanoate. 4-Aminobutyraldehyde + NAD+ + H2O <=> 4-Aminobutanoate + NADH + H+ (R02549, EC 1.2.1.3). Catalysed by aldehyde dehydrogenase (NAD+): 5509040, 5509874, 5519935; aldehyde dehydrogenase family 9 member A1: 5497838, 5505711; aldehyde dehydrogenase family 7 member A1: 5502556.

Modules complete in this genome:
  Pyrimidine degradation, uracil => beta-alanine, thymine => 3-aminoisobutanoate (M00046)
